Pathway: Lipopolysaccharide biosynthesis - Rhizobium etli bv. mimosae Mim1
KEGG pathway rel00540
Organism: Rhizobium etli bv. mimosae Mim1 (Prokaryotes > Bacteria > Alphaproteobacteria > Rhizobium)
The steps and any description are KEGG's general ones. This genome's genes are matched to them by orthology.
Class: Metabolism > Glycan biosynthesis and metabolism

## KDO2-lipid A biosynthesis, Raetz pathway, LpxL-LpxM type (module M00060, partly present)
(1) UDP-N-acetyl-alpha-D-glucosamine => UDP-3-O-(3-hydroxytetradecanoyl)-N-acetylglucosamine. (3R)-3-Hydroxytetradecanoyl-[acyl-carrier protein] + UDP-N-acetyl-alpha-D-glucosamine <=> Acyl-carrier protein + UDP-3-O-(3-hydroxytetradecanoyl)-N-acetylglucosamine (R04567, EC 2.3.1.129). Catalysed by UDP-N-acetylglucosamine acyltransferase: lpxA (REMIM1_CH01981).
(2) UDP-3-O-(3-hydroxytetradecanoyl)-N-acetylglucosamine => UDP-3-O-(3-hydroxytetradecanoyl)-D-glucosamine. UDP-3-O-(3-hydroxytetradecanoyl)-N-acetylglucosamine + H2O <=> UDP-3-O-(3-hydroxytetradecanoyl)-D-glucosamine + Acetate (R04587, EC 3.5.1.108). Catalysed by UDP-3-O-[3-hydroxymyristoyl] N-acetylglucosamine deacetylase: lpxC (REMIM1_CH02886).
(3) UDP-3-O-(3-hydroxytetradecanoyl)-D-glucosamine => UDP-2,3-bis(3-hydroxytetradecanoyl)glucosamine. UDP-3-O-(3-hydroxytetradecanoyl)-D-glucosamine + (3R)-3-Hydroxytetradecanoyl-[acyl-carrier protein] <=> UDP-2,3-bis(3-hydroxytetradecanoyl)glucosamine + Acyl-carrier protein (R04550, EC 2.3.1.191). Catalysed by UDP-3-O-[3-hydroxymyristoyl] glucosamine N-acyltransferase: lpxD (REMIM1_CH01979).
(4) UDP-2,3-bis(3-hydroxytetradecanoyl)glucosamine => Lipid X. UDP-2,3-bis(3-hydroxytetradecanoyl)glucosamine + H2O <=> UMP + Lipid X (R04549, EC 3.6.1.54). Catalysed by UDP-2,3-diacylglucosamine hydrolase: REMIM1_CH01982.
(5) UDP-2,3-bis(3-hydroxytetradecanoyl)glucosamine + Lipid X => Lipid A disaccharide. UDP-2,3-bis(3-hydroxytetradecanoyl)glucosamine + Lipid X <=> UDP + Lipid A disaccharide (R04606, EC 2.4.1.182). Catalysed by lipid-A-disaccharide synthase: lpxB (REMIM1_CH01983).
(6) Lipid A disaccharide => 2,3,2'3'-Tetrakis(3-hydroxytetradecanoyl)-D-glucosaminyl-1,6-beta-D-glucosamine 1,4'-bisphosphate. ATP + Lipid A disaccharide <=> ADP + 2,3,2'3'-Tetrakis(3-hydroxytetradecanoyl)-D-glucosaminyl-1,6-beta-D-glucosamine 1,4'-bisphosphate (R04657, EC 2.7.1.130). Catalysed by tetraacyldisaccharide 4'-kinase: lpxK (REMIM1_CH00859).
(7) 2,3,2'3'-Tetrakis(3-hydroxytetradecanoyl)-D-glucosaminyl-1,6-beta-D-glucosamine 1,4'-bisphosphate => 3-Deoxy-D-manno-octulosonyl-lipid IV(A). 2,3,2'3'-Tetrakis(3-hydroxytetradecanoyl)-D-glucosaminyl-1,6-beta-D-glucosamine 1,4'-bisphosphate + CMP-3-deoxy-D-manno-octulosonate <=> 3-Deoxy-D-manno-octulosonyl-lipid IV(A) + CMP (R04658, EC 2.4.99.12). Catalysed by 3-deoxy-D-manno-octulosonic-acid transferase: REMIM1_CH00857.
(8) 3-Deoxy-D-manno-octulosonyl-lipid IV(A) => KDO2-lipid IVA. 3-Deoxy-D-manno-octulosonyl-lipid IV(A) + CMP-3-deoxy-D-manno-octulosonate <=> KDO2-lipid IVA + CMP (R05074, EC 2.4.99.13). Catalysed by 3-deoxy-D-manno-octulosonic-acid transferase: REMIM1_CH00857.
(9) KDO2-lipid IVA => Lauroyl-KDO2-lipid IV(A). Dodecanoyl-[acyl-carrier protein] + KDO2-lipid IVA <=> Lauroyl-KDO2-lipid IV(A) + Acyl-carrier protein (R05146, EC 2.3.1.241). Catalysed by Kdo2-lipid IVA lauroyltransferase/acyltransferase: REMIM1_CH02495.
(10) Lauroyl-KDO2-lipid IV(A) => KDO2-lipid A. Reaction R05075. No gene is listed for this step.

## Further reactions
Lipid IVB => Deacyl-lipid IVB. Lipid IVB + H2O <=> Deacyl-lipid IVB + (R)-3-Hydroxymyristic acid (R12198, EC 3.1.1.-). Catalysed by lipid A 3-O-deacylase: REMIM1_CH02295.
2,3,2'3'-Tetrakis(3-hydroxytetradecanoyl)-D-glucosaminyl-1,6-beta-D-glucosamine 1,4'-bisphosphate => Deacyl-lipid IVA. 2,3,2'3'-Tetrakis(3-hydroxytetradecanoyl)-D-glucosaminyl-1,6-beta-D-glucosamine 1,4'-bisphosphate + H2O <=> Deacyl-lipid IVA + (R)-3-Hydroxymyristic acid (R12199, EC 3.1.1.-). Catalysed by lipid A 3-O-deacylase: REMIM1_CH02295.
D-Arabinose 5-phosphate => 3-Deoxy-D-manno-octulosonate 8-phosphate. 3-Deoxy-D-manno-octulosonate 8-phosphate + Orthophosphate <=> Phosphoenolpyruvate + D-Arabinose 5-phosphate + H2O (R03254, EC 2.5.1.55). Catalysed by 2-dehydro-3-deoxyphosphooctonate aldolase (KDO 8-P synthase): kdsA (REMIM1_CH01989).
3-Deoxy-D-manno-octulosonate => CMP-3-deoxy-D-manno-octulosonate. CTP + 3-Deoxy-D-manno-octulosonate <=> Diphosphate + CMP-3-deoxy-D-manno-octulosonate (R03351, EC 2.7.7.38). Catalysed by 3-deoxy-manno-octulosonate cytidylyltransferase (CMP-KDO synthetase): kdsB (REMIM1_CH00139).
Octadecanoyl-[acyl-carrier protein] + H. pylori KDO2-lipid IVA <=> Stearoyl-KDO2-lipid IVA + Acyl-carrier protein (R12193, EC 2.3.1.-). Catalysed by Kdo2-lipid IVA lauroyltransferase/acyltransferase: REMIM1_CH02495.
D-Arabinose 5-phosphate <=> D-Ribulose 5-phosphate (R01530, EC 5.3.1.13). Catalysed by arabinose-5-phosphate isomerase: REMIM1_CH03630.
3-Deoxy-D-manno-octulosonyl-lipid IV(A) + CMP-3-deoxy-D-manno-octulosonate <=> Di[3-deoxy-D-manno-octulosonyl]-lipid IV(A) + CMP (R06285, EC 2.4.99.13). Catalysed by 3-deoxy-D-manno-octulosonic-acid transferase: REMIM1_CH00857.

## Other genes on the map
REMIM1_PA00004: O-antigen ligase-related protein [K02847; EC 2.4.99.26]
